Pathway: Biosynthesis of vancomycin group antibiotics - Cryobacterium sp. LW097
KEGG pathway cry01055
Organism: Cryobacterium sp. LW097 (Prokaryotes > Bacteria > Actinomycetota > Cryobacterium)
Derived from the reference map by orthology, which does not show that the pathway is active here.
Class: Metabolism > Metabolism of terpenoids and polyketides

## Reactions
- dTDP-glucose => dTDP-4-oxo-6-deoxy-D-glucose. dTDP-glucose <=> dTDP-4-oxo-6-deoxy-D-glucose + H2O (R06513, EC 4.2.1.46). Catalysed by dTDP-glucose 4,6-dehydratase: rfbB (B7495_03015).
- dTDP-3,4-dioxo-2,6-dideoxy-D-glucose => dTDP-3-amino-2,3,6-trideoxy-4-keto-D-glucose. dTDP-3,4-dioxo-2,6-dideoxy-D-glucose + L-Glutamate <=> dTDP-3-amino-2,3,6-trideoxy-4-keto-D-glucose + 2-Oxoglutarate (R06631, EC 2.6.1.-). Catalysed by dTDP-3-amino-2,3,6-trideoxy-4-keto-D-glucose/dTDP-3-amino-3,4,6-trideoxy-alpha-D-glucose/dTDP-2,6-dideoxy-D-kanosamine transaminase: B7495_14410.
